Organism: Pseudomonas tritici. Proteins placed by automatic annotation (unreviewed entries).

Sub-pathway: 3-deoxy-D-manno-octulosonate from D-ribulose 5-phosphate
Step 2 of 3: 3-deoxy-8-phosphooctulonate synthase (EC 2.5.1.55). Genes: kdsA (HU722_0007505, A0A8H9Z297)
  D-arabinose 5-phosphate + phosphoenolpyruvate + H2O = 3-deoxy-alpha-D-manno-2-octulosonate-8-phosphate + phosphate [RHEA:14053]

Pathway: 3-deoxy-D-manno-octulosonate biosynthesis (carbohydrate biosynthesis) in Pseudomonas tritici.
